Organism: Aedes aegypti. Proteins placed by automatic annotation (unreviewed entries).

Sub-pathway: acetoacetate and fumarate from L-phenylalanine
Step 1 of 6: phenylalanine 4-monooxygenase (EC 1.14.16.1). Genes: Q8I901, 23687449 (A0A6I8TQR9)
  (6R)-L-erythro-5,6,7,8-tetrahydrobiopterin + L-phenylalanine + O2 = (4aS,6R)-4a-hydroxy-L-erythro-5,6,7,8-tetrahydrobiopterin + L-tyrosine [RHEA:20273]
Step 2 of 6: tyrosine transaminase (EC 2.6.1.5); aromatic-amino-acid transaminase (EC 2.6.1.57). Genes: 5571325 (A0A1S4FKY4)
  L-tyrosine + 2-oxoglutarate = 3-(4-hydroxyphenyl)pyruvate + L-glutamate [RHEA:15093]
Step 4 of 6: homogentisate 1,2-dioxygenase (EC 1.13.11.5). Genes: 5578315 (A0A1S4FZN3)
  homogentisate + O2 = 4-maleylacetoacetate + H(+) [RHEA:15449]
Step 5 of 6: maleylacetoacetate isomerase (EC 5.2.1.2); glutathione transferase (EC 2.5.1.18). Genes: 5575604 (Q16NL9)
  4-maleylacetoacetate = 4-fumarylacetoacetate [RHEA:14817]
  RX + glutathione = an S-substituted glutathione + a halide anion + H(+) [RHEA:16437]
Step 6 of 6: fumarylacetoacetase (EC 3.7.1.2). Genes: 5575654 (A0A1S4FUR9)
  4-fumarylacetoacetate + H2O = acetoacetate + fumarate + H(+) [RHEA:10244]

Not placed at a step:
Other members. Genes: 23687449 (A0A1S4G5L9)

Pathway: L-phenylalanine degradation (amino-acid degradation) in Aedes aegypti.
